# Allantoin Degradation (Anaerobic) (SMP0645865)

Organism: Vibrio fluvialis 560
Category: Metabolite Pathway / Metabolic
Propagated by homology from SMP0002064

## Description
Allantoin can be degraded in anaerobic conditions. The first step involves allantoin being degraded by an allantoinase resulting in an allantoate. This compound in turn is metabolized by reacting with water and 2 hydrogen ions through an allantoate amidohydrolase resulting in the release of a carbon dioxide, ammonium and an S-ureidoglycine. The latter compund is further degrades through a S-ureidoglycine aminohydrolase resulting in the release of an ammonium and an S-ureidoglycolate. S-ureidoglycolate can be metabolized into oxalurate by two different reactions. The first reactions involves a NAD driven ureidoglycolate dehydrogenase resulting in the release of a hydrogen ion , an NADH and a oxalurate. On the other hand S-ureidoglycolate can react with NADP resulting in the release of an NADPH, a hydroge ion and an oxalurate. It is hypothesized that oxalurate can interact with a phosphate and release a a carbamoyl phosphate and an oxamate. The carbamoyl phosphate can be further degraded by reacting with an ADP, and a hydrogen ion through a carbamate kinase resulting in the release of an ammonium , ATP and carbon dioxide

## Compounds and other labels in the diagram
(S)-(+)-allantoin; (S)-Ureidoglycolic acid; Allantoic acid; Ammonium; Carbamoyl phosphate; NADH; NAD  H+; NADP; NADPH; Oxalureate; Oxamate; S-ureidoglycine